AGORA2 Pasteurella caecimuris NM44 TS2 9: Butanoate metabolism
Organism: Pasteurella caecimuris NM44 TS2 9
4 reactions and 4 genes.
Reactions are grouped by the subsystem they have in other AGORA2 strains.

- (R)-3-hydroxybutyrate + NAD+ ⇌ Acetoacetate + H+ + NADH in the cytoplasm. (R)-3-Hydroxybutanoate:NAD+ oxidoreductase (EC 1.1.1.30), encoded by Pasteurella_caecimuris_NM44_TS2_9__.RAST.CDS.282 or Pasteurella_caecimuris_NM44_TS2_9__.RAST.CDS.408. MetaNetX MNXR943.
- Acetoacetyl-CoA + Acetate ⇌ Acetoacetate + Acetyl-CoA in the cytoplasm. Acetyl-CoA:acetoacetyl-CoA transferase, reversible (EC 2.8.3.8), encoded by Pasteurella_caecimuris_NM44_TS2_9__.RAST.CDS.411 and unknown gene. MetaNetX MNXR340.
- Acetoacetate + Butanoyl-CoA ⇌ Acetoacetyl-CoA + Butyrate in the cytoplasm. butyrate---acetoacetate CoA-transferase (EC 2.8.3.9), encoded by Pasteurella_caecimuris_NM44_TS2_9__.RAST.CDS.412. MetaNetX MNXR8348.
- Acetate + Butanoyl-CoA ⇌ Acetyl-CoA + Butyrate in the cytoplasm. Acetyl-CoA:butyrate-CoA transferase, reversible (EC 2.8.3.8), encoded by Pasteurella_caecimuris_NM44_TS2_9__.RAST.CDS.411 and unknown gene. MetaNetX MNXR980.